Sphingolipid metabolism - Companilactobacillus pabuli
KEGG pathway cpab00600
Organism: Companilactobacillus pabuli (Prokaryotes > Bacteria > Bacilli > Companilactobacillus)
Genes are placed on KEGG's reference pathway by orthology. The organism may not use every step.
Class: Metabolism > Lipid metabolism

Reactions
  Digalactosylceramide => Galactosylceramide. Digalactosylceramide + H2O <=> Galactosylceramide + D-Galactose (R04019, EC 3.2.1.22). Catalysed by alpha-galactosidase: G6534_11685.
  alpha-D-Galactosyl-(1->4)-beta-D-galactosyl-(1->4)-beta-D-glucosyl-(1<->1)-ceramide => Lactosylceramide. alpha-D-Galactosyl-(1->4)-beta-D-galactosyl-(1->4)-beta-D-glucosyl-(1<->1)-ceramide + H2O <=> D-Galactose + Lactosylceramide (R03618, EC 3.2.1.22). Catalysed by alpha-galactosidase: G6534_11685.
